A KEGG organism pathway
Organism: Solibaculum mannosilyticum (Prokaryotes > Bacteria > Clostridia > Solibaculum)
Projected from a reference pathway through KEGG orthologs, so not all of it need apply to this organism.
Only part of this genome's gene assignments is listed here.

[Reactions]
* Chloroacetic acid => Glycolate. Chloroacetic acid + H2O <=> Glycolate + Hydrochloric acid (R05287, EC 3.8.1.2). Catalysed by 2-haloacid dehalogenase: C12CBH8_13670.

This pathway is Chloroalkane and chloroalkene degradation - Solibaculum mannosilyticum.
KEGG pathway sman00625
Class: Metabolism > Xenobiotics biodegradation and metabolism
